Pathway: p53 signaling pathway - Pan troglodytes (chimpanzee)
KEGG pathway ptr04115
Organism: Pan troglodytes (chimpanzee) (Eukaryotes > Animals > Mammals > Primates)
Derived from the reference map by orthology, which does not show that the pathway is active here.
Class: Cellular Processes > Cell growth and death

p53 activation is induced by a number of stress signals, including DNA damage, oxidative stress and activated oncogenes. The p53 protein is employed as a transcriptional activator of p53-regulated genes. This results in three major outputs; cell cycle arrest, cellular senescence or apoptosis. Other p53-regulated gene functions communicate with adjacent cells, repair the damaged DNA or set up positive and negative feedback loops that enhance or attenuate the functions of the p53 protein and integrate these stress responses with other signal transduction pathways.

Interactions and regulation (reference wiring, genes placed by orthology)
  Key: -> activation, -| inhibition, => induced expression, =| repressed expression, --- binding, -+- dissociation, ..> indirect effect, -/- lost interaction, ... state change.
  ATM -> CHEK2; TP53 (phosphorylation)
  CHEK2 -> TP53 (phosphorylation)
  TP53 -> MDM2
  TP53 => CDKN1A; SFN; RPRM; GADD45A/GADD45G/GADD45B; GTSE1; FAS; PIDD1; TNFRSF10B/TNFRSF10A; BAX; PMAIP1; TP53I3/EI24; SHISA5; PERP; ZMAT3; SIAH1/473557 [SIAH1]; IGFBP3; SERPINE1; ADGRB1; CD82; THBS1; SERPINB5; DDB2; RRM2/RRM2B; SESN3/SESN1/SESN2; PTEN/107976636 [PTEN]; TSC2; STEAP3; MDM2; COP1; RCHY1; CCNG1/CCNG2; PPM1D; TP73; SIVA1; AIFM2; ZNF385A
  SFN -| the complex of CDK1 + CCNB1/CCNB2
  CDKN1A -| the complex of CDK4/CDK6 + CCND1/CCND2/CCND3; the complex of CDK2 + CCNE1/CCNE2
  GADD45A/GADD45G/GADD45B -| the complex of CDK1 + CCNB1/CCNB2
  TNFRSF10B/TNFRSF10A ..> CASP8
  CASP8 -> CASP3
  SIVA1 -| BCL2L1; BCL2
  BCL2 -| BAX
  BCL2L1 -| BAX
  SIAH1/473557 [SIAH1] ..> CYCS group (CYCS, 104002760 [CYC], 107967209 [CYC], 107967841 [CYC], 107970561 [CYC], 107972317 [CYC], 107973044 [CYC], 112204199 [CYC], 129135691 [CYC], 129137450 [CYC], 742456 [CYC])
  CYCS group -> CASP9
  CASP9 -> CASP3
  IGFBP3 -| IGF1
  ATR -> CHEK1; TP53 (phosphorylation)
  CHEK1 -> TP53 (phosphorylation)
  CDKN2A -| MDM2
  BBC3 => TP53; TP53AIP1
  TP53AIP1 ..> CYCS group
  BID ..> CYCS group
  APAF1 -> CASP9
  MDM4 -> MDM2
  MDM4 -| TP53
  PPP1R13L -| TP53

Genes
  TP53AIP1 (100609662): p53-regulated apoptosis-inducing protein 1 isoform X1 [K13773]
  TP73 (100611345): tumor protein p73 isoform X1 [K10148]
  CDKN1A (104001067): cyclin-dependent kinase inhibitor 1 isoform X2 [K06625]
  104002760: cytochrome c [K08738]
  ADGRB1 (104007785): adhesion G protein-coupled receptor B1 isoform X10 [K04596]
  107967209: cytochrome c-like [K08738]
  107967841: cytochrome c-like [K08738]
  BBC3 (107969772): bcl-2-binding component 3 isoform X3 [K10132]
  107970561: cytochrome c [K08738]
  107972317: cytochrome c-like [K08738]
  107973044: cytochrome c-like isoform X1 [K08738]
  107976636: LOW QUALITY PROTEIN: phosphatidylinositol 3,4,5-trisphosphate 3-phosphatase and dual-specificity protein phosphatase PTEN-like [K01110; EC 3.1.3.16, 3.1.3.48, 3.1.3.67]
  112204199: cytochrome c-like [K08738]
  129135691: cytochrome c [K08738]
  129137450: cytochrome c [K08738]
  CDK1 (450481): cyclin-dependent kinase 1 [K02087; EC 2.7.11.22, 2.7.11.23]
  PIDD1 (450935): p53-induced death domain-containing protein 1 isoform X1 [K10130]
  DDB2 (451165): DNA damage-binding protein 2 isoform X2 [K10140]
  SESN3 (451495): sestrin-3 [K10141]
  ATM (451530): serine-protein kinase ATM isoform X1 [K04728; EC 2.7.11.1]
  CDK4 (452025): cyclin-dependent kinase 4 [K02089; EC 2.7.11.22]
  APAF1 (452153): apoptotic protease-activating factor 1 isoform X2 [K02084]
  SIVA1 (453201): apoptosis regulatory protein Siva [K22744]
  THBS1 (453319): thrombospondin-1 [K16857]
  CCNB2 (453478): G2/mitotic-specific cyclin-B2 [K21770]
  PPM1D (454803): protein phosphatase 1D isoform X1 [K10147; EC 3.1.3.16]
  TP53 (455214): cellular tumor antigen p53 isoform X2 [K04451]
  CCNE1 (455914): G1/S-specific cyclin-E1 isoform X2 [K06626]
  PPP1R13L (456126): RelA-associated inhibitor isoform X1 [K27356]
  CASP9 (456457): caspase-9 isoform X2 [K04399; EC 3.4.22.62]
  GADD45A (456929): growth arrest and DNA damage-inducible protein GADD45 alpha isoform X2 [K04402]
  COP1 (457541): E3 ubiquitin-protein ligase RFWD2 isoform X5 [K10143; EC 2.3.2.27]
  MDM4 (457658): protein Mdm4 isoform X1 [K10127]
  BCL2L1 (458156): bcl-2-like protein 1 isoform X1 [K04570]
  BID (458635): BH3-interacting domain death agonist isoform X2 [K04726]
  CHEK2 (458733): serine/threonine-protein kinase Chk2 isoform X1 [K06641; EC 2.7.11.1]
  GTSE1 (458984): G2 and S phase-expressed protein 1 [K10129]
  RRM2 (459024): ribonucleoside-diphosphate reductase subunit M2 [K10808; EC 1.17.4.1]
  TP53I3 (459062): quinone oxidoreductase PIG3 isoform X3 [K10133; EC 1.6.5.5]
  STEAP3 (459572): metalloreductase STEAP3 isoform X1 [K10142; EC 1.16.1.-]
  SHISA5 (460345): protein shisa-5 isoform X2 [K10135]
  ATR (460745): serine/threonine-protein kinase ATR isoform X1 [K06640; EC 2.7.11.1]
  CCNG2 (461229): cyclin-G2 [K10146]
  RCHY1 (461248): RING finger and CHY zinc finger domain-containing protein 1 isoform X4 [K10144; EC 2.3.2.27]
  CASP3 (461669): caspase-3 [K02187; EC 3.4.22.56]
  CCNB1 (461835): G2/mitotic-specific cyclin-B1 [K05868]
  CCNG1 (462243): cyclin-G1 [K10145]
  CCND3 (462689): G1/S-specific cyclin-D3 isoform X1 [K10152]
  SESN1 (462922): sestrin-1 isoform X1 [K10141]
  PERP (463027): p53 apoptosis effector related to PMP-22 [K10136]
  IGFBP3 (463396): insulin-like growth factor-binding protein 3 [K10138]
  CCNE2 (464292): G1/S-specific cyclin-E2 [K06626]
  GADD45G (464585): growth arrest and DNA damage-inducible protein GADD45 gamma [K04402]
  CDKN2A (465021): cyclin-dependent kinase inhibitor 2A [K06621]
  SIAH1 (465153): E3 ubiquitin-protein ligase SIAH1 [K04506; EC 2.3.2.27]
  PTEN (466142): phosphatidylinositol 3,4,5-trisphosphate 3-phosphatase and dual-specificity protein phosphatase PTEN isoform X1 [K01110; EC 3.1.3.16, 3.1.3.48, 3.1.3.67]
  EI24 (466842): etoposide-induced protein 2.4 homolog isoform X1 [K10134]
  ZNF385A (467013): zinc finger protein 385A isoform X1 [K26543]
  CDK2 (467032): cyclin-dependent kinase 2 isoform X1 [K02206; EC 2.7.11.22]
  TSC2 (468086): tuberin isoform X1 [K07207]
  SERPINB5 (468566): serpin B5 [K10139]
  SESN2 (469167): sestrin-2 [K20394]
  GORAB (469578): RAB6-interacting golgin isoform X1 [K19748]
  ZMAT3 (471005): zinc finger matrin-type protein 3 isoform X2 [K10137]
  SERPINE1 (472467): plasminogen activator inhibitor 1 [K03982]
  RRM2B (472832): ribonucleoside-diphosphate reductase subunit M2 B isoform X1 [K10808; EC 1.17.4.1]
  473557: E3 ubiquitin-protein ligase SIAH1-like [K04506; EC 2.3.2.27]
  RPRM (736900): protein reprimo [K10128]
  PMAIP1 (737247): phorbol-12-myristate-13-acetate-induced protein 1 isoform X1 [K10131]
  SFN (737412): 14-3-3 protein sigma [K06644]
  FAS (738331): tumor necrosis factor receptor superfamily member 6 isoform X1 [K04390]
  BCL2 (738409): apoptosis regulator Bcl-2 isoform X1 [K02161]
  CHEK1 (739836): serine/threonine-protein kinase Chk1 isoform X1 [K02216; EC 2.7.11.1]
  IGF1 (741055): insulin-like growth factor I isoform X6 [K05459]
  CD82 (741685): CD82 antigen isoform X6 [K06509]
  MDM2 (742141): E3 ubiquitin-protein ligase Mdm2 isoform X1 [K06643; EC 2.3.2.27]
  742456: cytochrome c-like [K08738]
  TNFRSF10B (742898): tumor necrosis factor receptor superfamily member 10B isoform X4 [K04722]
  TNFRSF10A (743159): tumor necrosis factor receptor superfamily member 10A isoform X1 [K04722]
  GADD45B (744311): growth arrest and DNA damage-inducible protein GADD45 beta [K04402]
  CYCS (744779): cytochrome c [K08738]
  CASP8 (746477): caspase-8 isoform X1 [K04398; EC 3.4.22.61]
  AIFM2 (746940): ferroptosis suppressor protein 1 isoform X2 [K22745]
  CDK6 (746968): cyclin-dependent kinase 6 isoform X1 [K02091; EC 2.7.11.22]
  BAX (747093): apoptosis regulator BAX isoform X1 [K02159]
  CCND2 (747123): G1/S-specific cyclin-D2 [K10151]
  CCND1 (747442): G1/S-specific cyclin-D1 [K04503]

Related pathways
  Cell cycle; Apoptosis; Cellular senescence

References
  Levine AJ et al. The P53 pathway: what questions remain to be explored? Cell Death Differ 13:1027-36 (2006) doi:10.1038/sj.cdd.4401910
  Harris SL and Levine AJ. The p53 pathway: positive and negative feedback loops. Oncogene 24:2899-908 (2005) doi:10.1038/sj.onc.1208615
  Balint E E and Vousden KH. Activation and activities of the p53 tumour suppressor protein. Br J Cancer 85:1813-23 (2001) doi:10.1054/bjoc.2001.2128
  Taylor WR and Stark GR. Regulation of the G2/M transition by p53. Oncogene 20:1803-15 (2001) doi:10.1038/sj.onc.1204252
  Hofseth LJ et al. p53: 25 years after its discovery. Trends Pharmacol Sci 25:177-81 (2004) doi:10.1016/j.tips.2004.02.009
  Pietenpol JA and Stewart ZA. Cell cycle checkpoint signaling: cell cycle arrest versus apoptosis. Toxicology 181-182:475-81 (2002) doi:10.1016/S0300-483X(02)00460-2
  Tokino T and Nakamura Y. The role of p53-target genes in human cancer. Crit Rev Oncol Hematol 33:1-6 (2000) doi:10.1016/S1040-8428(99)00051-7
  Hermeking H and Benzinger A. 14-3-3 proteins in cell cycle regulation. Semin Cancer Biol 16:183-92 (2006) doi:10.1016/j.semcancer.2006.03.002
  Sherr CJ. Divorcing ARF and p53: an unsettled case. Nat Rev Cancer 6:663-73 (2006) doi:10.1038/nrc1954
  Feng Z et al. The regulation of AMPK beta1, TSC2, and PTEN expression by p53: stress, cell and tissue specificity, and the role of these gene products in modulating the IGF-1-AKT-mTOR pathways. Cancer Res 67:3043-53 (2007) doi:10.1158/0008-5472.CAN-06-4149
  Resnick-Silverman L and Manfredi JJ. Two Faces of SIVA. Cancer Discov 5:581-3 (2015) doi:10.1158/2159-8290.CD-15-0484
  Resch U et al. Siva1 is a XIAP-interacting protein that balances NFkappaB and JNK signalling to promote apoptosis. J Cell Sci 122:2651-61 (2009) doi:10.1242/jcs.049940
  Barkinge JL et al. The p53-induced Siva-1 plays a significant role in cisplatin-mediated apoptosis. J Carcinog 8:2 (2009) doi:10.4103/1477-3163.45389
  Ohiro Y et al. A novel p53-inducible apoptogenic gene, PRG3, encodes a homologue of the apoptosis-inducing factor (AIF). FEBS Lett 524:163-71 (2002) doi:10.1016/S0014-5793(02)03049-1
  Hu Y et al. Caspase cleavage of iASPP potentiates its ability to inhibit p53 and NF-kappaB. Oncotarget 6:42478-90 (2015) doi:10.18632/oncotarget.6478
